Pathway: Fanconi anemia pathway - Phalaenopsis equestris
KEGG pathway peq03460
Organism: Phalaenopsis equestris (Eukaryotes > Plants > Monocots > Orchid family)
Projected from a reference pathway through KEGG orthologs, so not all of it need apply to this organism.
Class: Genetic Information Processing > Replication and repair

## Interactions and regulation (reference wiring, genes placed by orthology)
* Key: -> activation, -| inhibition, => induced expression, =| repressed expression, --- binding, -+- dissociation, ..> indirect effect, -/- lost interaction, ... state change.
* 110023801 [ATR] phosphorylates 110020049 [FANCM] and 110033487 [FANCI]
* 110020049 [FANCM] --- 110018309 [APITD1]/110024240 [STRA13]
* 110023833 [WDR48] -| 110028223 [FANCL]
* 110018847 [TELO2] -> 110023801 [ATR]
* The complex of 110020049 [FANCM] + 110028223 [FANCL] + 110018975 [UBE2T] + 110018309 [APITD1]/110024240 [STRA13] ubiquitinates 110033487 [FANCI] and 110039170 [FANCD2]
* 110039170 [FANCD2] -> 110039460 [BRCA2]; 110035997 [FAN1]
* 110039460 [BRCA2] -> 110029420 [RAD51]
* 110035997 [FAN1] -> the complex of 110019977 [MLH1] + 110020788 [PMS2]
* the complex of 110034002 [BLM] + 110022582 [RMI1] + 110022240 [RMI2] + 110028783 [TOP3]/110030842 [TOP3] --- 110020049 [FANCM]; 110026022 [RFA1] group (110026022 [RFA1], 110028089 [RFA1], 110036050 [RFA1], 110019147 [RFA2], 110023497 [RFA2], 110036075 [RFA2], 110031203 [RPA3])
* 110019715 [BRIP1]/110022112 [BRIP1] --- 110039460 [BRCA2]
* 110019715 [BRIP1]/110022112 [BRIP1] -> the complex of 110019977 [MLH1] + 110020788 [PMS2]
* 110039460 [BRCA2] -> 110036732 [RAD51L2]

## Genes
* 110023801: serine/threonine-protein kinase ATR [K06640; EC 2.7.11.1]
* 110020049: uncharacterized protein LOC110020049 [K10896]
* 110018309: MHF histone-fold complex subunit 1 isoform X1 [K11511]
* 110024240: uncharacterized protein LOC110024240 isoform X1 [K15360]
* 110018847: telomere length regulation protein TEL2 homolog [K11137]
* 110028223: E3 ubiquitin-protein ligase FANCL [K10606; EC 2.3.2.27]
* 110023833: WD repeat-containing protein 48 [K15361]
* 110018975: probable ubiquitin-conjugating enzyme E2 37 isoform X1 [K13960; EC 2.3.2.23]
* 110033487: Fanconi anemia group I protein [K10895]
* 110039170: Fanconi anemia group D2 protein homolog isoform X1 [K10891]
* 110039460: protein BREAST CANCER SUSCEPTIBILITY 2 homolog B-like [K08775]
* 110036732: DNA repair protein RAD51 homolog 3 isoform X1 [K10870]
* 110029420: DNA repair protein RAD51 homolog [K04482]
* 110019715: uncharacterized protein LOC110019715 [K15362; EC 5.6.2.3]
* 110022112: Fanconi anemia group J protein homolog [K15362; EC 5.6.2.3]
* 110035997: fanconi-associated nuclease 1 homolog isoform X1 [K15363; EC 3.1.21.-, 3.1.4.1]
* 110019977: DNA mismatch repair protein MLH1 isoform X1 [K08734]
* 110020788: DNA mismatch repair protein PMS1 isoform X1 [K10858]
* 110022247: DNA repair protein REV1 isoform X1 [K03515; EC 2.7.7.-]
* 110035216: DNA polymerase zeta catalytic subunit-like [K02350; EC 2.7.7.7]
* 110020351: DNA polymerase eta isoform X1 [K03509; EC 2.7.7.7]
* 110018016: uncharacterized protein LOC110018016 [K03511; EC 2.7.7.7]
* 110033149: DNA polymerase kappa [K03511; EC 2.7.7.7]
* 110022582: recQ-mediated genome instability protein 1 [K10990]
* 110022240: uncharacterized protein LOC110022240 [K15365]
* 110028783: DNA topoisomerase 3-alpha [K03165; EC 5.6.2.1]
* 110030842: DNA topoisomerase 3-beta [K03165; EC 5.6.2.1]
* 110034002: ATP-dependent DNA helicase Q-like 4A isoform X1 [K10901; EC 5.6.2.4]
* 110026022: replication protein A 70 kDa DNA-binding subunit A-like isoform X1 [K07466]
* 110028089: LOW QUALITY PROTEIN: replication protein A 70 kDa DNA-binding subunit A-like [K07466]
* 110036050: replication protein A 70 kDa DNA-binding subunit B [K07466]
* 110019147: replication protein A 32 kDa subunit A-like [K10739]
* 110023497: replication protein A 32 kDa subunit A-like isoform X1 [K10739]
* 110036075: replication protein A 32 kDa subunit B-like [K10739]
* 110031203: replication protein A 14 kDa subunit-like [K10740]
* 110018342: crossover junction endonuclease MUS81 isoform X1 [K08991; EC 3.1.22.-]
* 110031653: crossover junction endonuclease EME1B [K10882; EC 3.1.22.-]
* 110028642: DNA repair endonuclease UVH1 [K10848; EC 3.1.-.-]
* 110026878: DNA excision repair protein ERCC-1 isoform X1 [K10849]
* 110031767: structure-specific endonuclease subunit SLX1 homolog isoform X1 [K15078; EC 3.6.1.-]
* 110036630: structure-specific endonuclease subunit SLX1 [K15078; EC 3.6.1.-]
